A KEGG organism pathway
Organism: Ruminococcus bovis (Prokaryotes > Bacteria > Clostridia > Ruminococcus)
Derived from the reference map by orthology, which does not show that the pathway is active here.

## Reaction sequence 1 (genes listed for only part of it)
(1) D-Glucose 1-phosphate => dTDP-glucose. Reaction R02328. No gene is listed for this step.
(2) dTDP-glucose => dTDP-4-oxo-6-deoxy-D-glucose. dTDP-glucose <=> dTDP-4-oxo-6-deoxy-D-glucose + H2O (R06513, EC 4.2.1.46). Catalysed by dTDP-glucose 4,6-dehydratase: rfbB (E5Z56_06040).
(3) dTDP-4-oxo-6-deoxy-D-glucose <=> dTDP-4-dehydro-beta-L-rhamnose (R06514, EC 5.1.3.13). Catalysed by dTDP-4-dehydrorhamnose 3,5-epimerase: rfbC (E5Z56_06050).
(4) dTDP-4-dehydro-beta-L-rhamnose => dTDP-L-rhamnose. dTDP-L-rhamnose + NADP+ <=> dTDP-4-dehydro-beta-L-rhamnose + NADPH + H+ (R02777, EC 1.1.1.133). Catalysed by dTDP-4-dehydrorhamnose reductase: rfbD (E5Z56_06045).

## Further reactions
- D-Glucose 1-phosphate <=> UDP-glucose. UTP + D-Glucose 1-phosphate <=> Diphosphate + UDP-glucose (R00289, EC 2.7.7.9). Catalysed by UTP--glucose-1-phosphate uridylyltransferase: galU (E5Z56_00220).
- N-Acetyl-alpha-D-glucosamine 1-phosphate => UDP-N-acetyl-alpha-D-glucosamine. UTP + N-Acetyl-alpha-D-glucosamine 1-phosphate <=> Diphosphate + UDP-N-acetyl-alpha-D-glucosamine (R00416, EC 2.7.7.23). Catalysed by bifunctional UDP-N-acetylglucosamine pyrophosphorylase / glucosamine-1-phosphate N-acetyltransferase: E5Z56_00610.

## Other genes on the map
- galE (E5Z56_02985): UDP-glucose 4-epimerase GalE [K01784; EC 5.1.3.2]
- galE (E5Z56_03250): UDP-glucose 4-epimerase GalE [K01784; EC 5.1.3.2]

Name of this pathway: O-Antigen nucleotide sugar biosynthesis - Ruminococcus bovis
KEGG pathway ruj00541
Class: Metabolism > Glycan biosynthesis and metabolism
